Organism: Homo sapiens
Evidence: text mining, prediction, high-throughput screens or automatic expansion of pathway diagrams; not curated as such by hand

Text-mined or predicted regulation:
Transcription factors without a cited paper, each regulates transcription of [this gene product]: CTCF, E2F1, ESR1, ETS1, HNF4A, MITF [PAZAR, DoRothEA confidence D]; ESR2 [ReMap, DoRothEA confidence D]; NRF1 [ENCODE-proximal]; TFAP2C [HOCOMOCO, PAZAR, DoRothEA confidence C]

Target: IRGQ
Identifier: Q8WZA9
Protein name: Immunity-related GTPase family Q protein